# C5-Branched dibasic acid metabolism - Desulfovibrio subterraneus
KEGG pathway dsb00660
Organism: Desulfovibrio subterraneus (Prokaryotes > Bacteria > Thermodesulfobacteriota > Desulfovibrio)
Projected from a reference pathway through KEGG orthologs, so not all of it need apply to this organism.
Class: Metabolism > Carbohydrate metabolism

## Isoleucine biosynthesis, pyruvate => 2-oxobutanoate (module M00535, partly present)
1) Pyruvate => (R)-2-Methylmalate. Reaction R07399. No gene is listed for this step.
2) (R)-2-Methylmalate <=> 2-Methylmaleate. (R)-2-Methylmalate <=> 2-Methylmaleate + H2O (R03896, EC 4.2.1.35). Catalysed by 3-isopropylmalate/(R)-2-methylmalate dehydratase large subunit: leuC (LN040_14140); 3-isopropylmalate/(R)-2-methylmalate dehydratase small subunit: LN040_14135.
3) 2-Methylmaleate <=> D-erythro-3-Methylmalate. 2-Methylmaleate + H2O <=> D-erythro-3-Methylmalate (R03898, EC 4.2.1.35). Catalysed by 3-isopropylmalate/(R)-2-methylmalate dehydratase large subunit: leuC; 3-isopropylmalate/(R)-2-methylmalate dehydratase small subunit: LN040_14135.
4) D-erythro-3-Methylmalate <=> 2-Oxobutanoate. 2-Oxobutanoate + CO2 + NADH + H+ <=> D-erythro-3-Methylmalate + NAD+ (R00994, EC 1.1.1.85). Catalysed by 3-isopropylmalate dehydrogenase: leuB (LN040_14130).

## Further reactions
- Pyruvate => (S)-2-Acetolactate. (S)-2-Acetolactate + CO2 <=> 2 Pyruvate (R00226, EC 2.2.1.6). Catalysed by acetolactate synthase I/II/III large subunit: ilvB (LN040_01895), ilvB (LN040_02975), LN040_16870; acetolactate synthase I/III small subunit: ilvN (LN040_01900), ilvN (LN040_02970), ilvN (LN040_07220).
- Itaconate <=> Itaconyl-CoA. ATP + Itaconate + CoA <=> ADP + Orthophosphate + Itaconyl-CoA (R02404, EC 6.2.1.5). Catalysed by succinyl-CoA synthetase alpha subunit: sucD (LN040_01260).
